# Nicotinate and nicotinamide metabolism - Urbifossiella limnaea
KEGG pathway uli00760
Organism: Urbifossiella limnaea (Prokaryotes > Bacteria > Planctomycetota > Urbifossiella)
Derived from the reference map by orthology, which does not show that the pathway is active here.
Only part of this genome's gene assignments is listed here.
Class: Metabolism > Metabolism of cofactors and vitamins

NAD biosynthesis, aspartate => quinolinate => NAD (module M00115, complete in this genome):
Step 1: L-Aspartate => Iminoaspartate. L-Aspartate + Oxygen <=> Iminoaspartate + Hydrogen peroxide (R00481, EC 1.4.3.16). Catalysed by L-aspartate oxidase: nadB (ETAA1_35580).
Step 2: Iminoaspartate => Quinolinate. Quinolinate + 2 H2O + Orthophosphate <=> Iminoaspartate + Glycerone phosphate (R04292, EC 2.5.1.72). Catalysed by quinolinate synthase: nadA (ETAA1_00110).
Step 3: Quinolinate => Nicotinate D-ribonucleotide. Nicotinate D-ribonucleotide + Diphosphate + CO2 <=> Quinolinate + 5-Phospho-alpha-D-ribose 1-diphosphate (R03348, EC 2.4.2.19). Catalysed by nicotinate-nucleotide pyrophosphorylase (carboxylating): nadC (ETAA1_44030).
Step 4: Nicotinate D-ribonucleotide <=> Deamino-NAD+. ATP + Nicotinate D-ribonucleotide <=> Diphosphate + Deamino-NAD+ (R03005, EC 2.7.7.18). Catalysed by nicotinate-nucleotide adenylyltransferase: nadD (ETAA1_43320).
Step 5: Deamino-NAD+ => NAD+. ATP + Deamino-NAD+ + Ammonia <=> AMP + Diphosphate + NAD+ (R00189, EC 6.3.1.5). Catalysed by NAD+ synthase: nadE_2 (ETAA1_62060). Alternatively: ATP + Deamino-NAD+ + L-Glutamine + H2O <=> AMP + Diphosphate + NAD+ + L-Glutamate (R00257, EC 6.3.5.1). Catalysed by NAD+ synthase (glutamine-hydrolysing): nadE_1 (ETAA1_52380).

Further reactions:
* Succinate semialdehyde => Succinate. Succinate semialdehyde + NAD+ + H2O <=> Succinate + NADH + H+ (R00713, EC 1.2.1.16). Catalysed by succinate-semialdehyde dehydrogenase / glutarate-semialdehyde dehydrogenase: gabD (ETAA1_22780).
* Succinate semialdehyde => Succinate. Succinate semialdehyde + NADP+ + H2O <=> Succinate + NADPH + H+ (R00714, EC 1.2.1.16, 1.2.1.79). Catalysed by succinate-semialdehyde dehydrogenase / glutarate-semialdehyde dehydrogenase: gabD.
* Nicotinate D-ribonucleotide => Nicotinate D-ribonucleoside. Nicotinate D-ribonucleotide + H2O <=> Nicotinate D-ribonucleoside + Orthophosphate (R03346, EC 3.1.3.5). Catalysed by 5'-nucleotidase: nagD (ETAA1_43220); 5'/3'-nucleotidase: surE_1 (ETAA1_24670), surE_2 (ETAA1_30300).
* Nicotinate D-ribonucleoside <=> Nicotinate. Nicotinate D-ribonucleoside + Orthophosphate <=> Nicotinate + alpha-D-Ribose 1-phosphate + H+ (R02295, EC 2.4.2.1). Catalysed by purine-nucleoside phosphorylase: punA_1 (ETAA1_22530), punA_2 (ETAA1_58260).
* Nicotinamide D-ribonucleotide <=> NAD+. ATP + Nicotinamide D-ribonucleotide <=> Diphosphate + NAD+ (R00137, EC 2.7.7.18). Catalysed by nicotinate-nucleotide adenylyltransferase: nadD.
* NAD+ => NADP+. ATP + NAD+ <=> ADP + NADP+ (R00104, EC 2.7.1.23). Catalysed by NAD+ kinase: ppnK (ETAA1_45190).
* NAD+ <=> NADP+. NADPH + NAD+ <=> NADP+ + NADH (R00112, EC 1.6.1.1). Catalysed by NAD(P) transhydrogenase: sthA (ETAA1_25700).
* NAD+ => Nicotinamide. NAD+ + Histone N6-acetyl-L-lysine + H2O <=> Nicotinamide + Histone-L-lysine + O-Acetyl-ADP-ribose + H+ (R10633, EC 2.3.1.286). Catalysed by NAD-dependent protein deacetylase/lipoamidase: cobB (ETAA1_31290).
* NAD+ => Nicotinamide. NAD+ + Protein N6-acetyl-L-lysine + H2O <=> Nicotinamide + Protein lysine + O-Acetyl-ADP-ribose + H+ (R10634, EC 2.3.1.286). Catalysed by NAD-dependent protein deacetylase/lipoamidase: cobB.
* Nicotinamide D-ribonucleotide => Nicotinamide-beta-riboside. Nicotinamide D-ribonucleotide + H2O <=> Nicotinamide-beta-riboside + Orthophosphate (R02323, EC 3.1.3.5). Catalysed by 5'-nucleotidase: nagD; 5'/3'-nucleotidase: surE_1, surE_2.
* Nicotinamide-beta-riboside <=> Nicotinamide. Nicotinamide-beta-riboside + Orthophosphate <=> Nicotinamide + alpha-D-Ribose 1-phosphate (R02294, EC 2.4.2.1). Catalysed by purine-nucleoside phosphorylase: punA_1, punA_2.

Modules complete in this genome:
* NAD biosynthesis, aspartate => quinolinate => NAD (M00115)
